Organism: Spirodela polyrhiza
Source: MapMan bin assignment (PLAZA 5.0)

Genes assigned to this bin (2):
- Spipo17G0030800
- Spipo1G0125500

MapMan bin: Protein biosynthesis > ribosome biogenesis > large ribosomal subunit (LSU) > LSU proteome > component RPL8
Identifier: 17.1.2.1.7
Parent bin: Protein biosynthesis > ribosome biogenesis > large ribosomal subunit (LSU) > LSU proteome
